MapMan bin: Amino acid metabolism > biosynthesis > pyruvate family > alanine > alanine aminotransferase
Species: Trifolium pratense
Database: MapMan bin assignment (PLAZA 5.0)
Identifier: 4.1.3.1.1
Parent bin: Amino acid metabolism > biosynthesis > pyruvate family > alanine

Genes assigned to this bin (1):
- TPR.G8711
